Organism: Manihot esculenta
Source: MapMan bin assignment (MapMan store resource 540)

Cytosolic pyrophosphatase (5):
- LOC110616109 (soluble inorganic pyrophosphatase 1)
- LOC110618954 (soluble inorganic pyrophosphatase PPA1)
- manes.s022600
- LOC110602778 (soluble inorganic pyrophosphatase)
- LOC110613981 (soluble inorganic pyrophosphatase 1)

Plastidial pyrophosphatase (1):
LOC110619740

Proton-translocating pyrophosphatase (5):
- LOC110613840 (pyrophosphate-energized vacuolar membrane proton pump)
- LOC110625528 (pyrophosphate-energized vacuolar membrane proton pump)
- LOC110617341 (pyrophosphate-energized vacuolar membrane proton pump)
- LOC110619939 (pyrophosphate-energized vacuolar membrane proton pump)
- LOC110622984 (pyrophosphate-energized vacuolar membrane proton pump)

MapMan bin: Multi-process regulation > pyrophosphate homeostasis
Identifier: 27.7
Parent bin: Multi-process regulation
Child terms with annotated genes: Multi-process regulation > pyrophosphate homeostasis > cytosolic pyrophosphatase (5); Multi-process regulation > pyrophosphate homeostasis > plastidial pyrophosphatase (1); Multi-process regulation > pyrophosphate homeostasis > proton-translocating pyrophosphatase (VHP1) (5)
